A KEGG organism pathway
Organism: Aeromicrobium duanguangcaii (Prokaryotes > Bacteria > Actinomycetota > Aeromicrobium)
Projected from a reference pathway through KEGG orthologs, so not all of it need apply to this organism.
Only part of this genome's gene assignments is listed here.

Interactions and regulation (reference wiring, genes placed by orthology)
  bla inhibits beta-Lactam antibiotics.

Genes
  bla (NP095_07835): beta-lactamase class A [K17836; EC 3.5.2.6]

This pathway is beta-Lactam resistance - Aeromicrobium duanguangcaii.
KEGG pathway adb01501
Class: Human Diseases > Drug resistance: antimicrobial
